Organism: Brassica oleracea
Source: MapMan bin assignment (PLAZA 5.0)

Sugar efflux transporter (33):
BolC1t01960H, BolC1t03088H, BolC1t04738H, BolC1t04924H, BolC2t06537H, BolC2t08003H, BolC2t11523H, BolC2t12297H, BolC2t12298H, BolC3t13188H, BolC3t14333H, BolC3t14978H, BolC3t17118H, BolC3t18643H, BolC3t18644H, BolC3t18882H, BolC4t26287H, BolC5t30729H, BolC5t33932H, BolC5t34658H, BolC7t44232H, BolC7t44920H, BolC7t45278H, BolC7t45882H, BolC8t48595H,
BolC8t49723H, BolC8t50002H, BolC9t53672H, BolC9t53799H, BolC9t56421H, BolC9t56820H, BolC9t59231H, BolSC120t60217H

Protein (6):
BolC1t01468H, BolC1t03849H, BolC3t15587H, BolC4t22801H, BolC4t27093H, BolC9t54933H

Protein (2):
BolC1t00370H, BolC9t54209H

MapMan bin: Solute transport > carrier-mediated transport > TOC superfamily
Identifier: 24.2.6
Parent bin: Solute transport > carrier-mediated transport
Child terms with annotated genes: Solute transport > carrier-mediated transport > TOC superfamily > sugar efflux transporter (SWEET) (33); Solute transport > carrier-mediated transport > TOC superfamily > transport protein (TSUP) (6); Solute transport > carrier-mediated transport > TOC superfamily > transport protein (NiCoT) (2)
